A pathway in Bos taurus.

How the pathway is wired (the order is not curated; it follows the arrows of the diagram):
1. H₂O binds C3:H₂O complex
2. C3:H₂O complex + CFB binds CFP:CFB:C3:H₂O complex + CFB (catalysed by (CFD, Mg²⁺); PMID 32116493, 33670154)
3. C3 binds C3:H₂O complex (PMID 33670154)
4. C3 leads to C3a
5. C3 leads to C3b (catalysed by CFB:C3b:CFP complex, CFP:CFB:C3:H₂O complex; PMID 32116493, 31439935, 30886620)
6. C3 leads to C3b + C3a (catalysed by (C4b, C2b), CFB:C3b:CFP complex; inhibited by (CR1, CSMD1); PMID 32116493, 33670154, 31439935)
7. C3b is converted to C3bi (catalysed by CFI; PMID 32116493)
8. C3b leads to C3f (PMID 17051160)
9. C3b binds CFB:C3b:CFP complex
10. C3bi stimulates CR2 (PMID 28258193)
11. C3bi leads to C3dg (catalysed by CFI; PMID 30886620)
12. C3bi is converted to C3c (PMID 17051160)
13. C3bi stimulates ITGAX:ITGB2 complex (PMID 28258193)
14. C3bi stimulates ITGB2:ITGAM complex (PMID 28258193)
15. CR2 stimulates ([Antigen processing and presentation], [B cell activation]) (PMID 7753047)
16. C3dg stimulates CR2 (PMID 30886620)
17. C3dg stimulates CR2 (stimulated by IFNG; PMID 33599083)
18. ITGAX:ITGB2 complex stimulates [Phagocytosis]
19. ITGB2:ITGAM complex stimulates [Phagocytosis] (PMID 28258193)
20. CFB:C3b:CFP complex binds CFB:2xC3b:CFP complex (PMID 32116493)
21. C3b stimulates [Opsonisation]
22. C3b stimulates CR1 (PMID 18560619)
23. C3b binds CFB:2xC3b:CFP complex
24. C3b binds C3b:C2b:C4b complex
25. C3b leads to C3b (PMID 29606485)
26. CR1 stimulates [Phagocytosis] (PMID 28258193)
27. C3b stimulates ITGB2:ITGAM complex
28. ITGB2:ITGAM complex stimulates [Phagocytosis]
29. FASLG stimulates FAS (PMID 6321612)
30. FAS stimulates (DEDD, CAP1)
31. (DEDD, CAP1) cleaves (CASP8, CASP10)
32. (CASP8, CASP10) cleaves (CASP7, CASP3) (PMID 6321612)
33. (CASP7, CASP3) stimulates Apoptosis
34. CFP modifies CFP:CFB:C3:H₂O complex
35. Antibodies binds Antigen
36. Antibodies stimulates C1QB:C1QA:C1QC complex
37. C1QB:C1QA:C1QC complex cleaves C1R (PMID 32116493)
38. C1QB:C1QA:C1QC complex leads to C1QB:C1QA:C1QC complex (stimulated by Phosphatidylserine)
39. C1R cleaves C1S (PMID 32116493)
40. C1QB:C1QA:C1QC complex binds C3b (PMID 31175934)
41. CYCS [mitochondria] leads to CYCS (catalysed by (BAK1, BAX); PMID 6321612)
42. CYCS binds APAF1:CYCS complex
43. APAF1:CYCS complex cleaves CASP9
44. CASP9 cleaves (CASP7, CASP3) (PMID 6321612)
45. HTRA2 [mitochondria] leads to (HTRA2, DIABLO) (catalysed by (BAK1, BAX); PMID 6321612)
46. (HTRA2, DIABLO) inhibits XIAP (PMID 6321612)
47. XIAP inhibits CASP9
48. XIAP inhibits (CASP7, CASP3) (PMID 6321612)
49. SERPING1 inhibits C1QB:C1QA:C1QC complex (PMID 22715882)
50. SUSD4 inhibits MBP:FCN3:COLEC10:COLEC12:MBL1P:MBL2:FCN1:FCN2:COLEC11 complex
51. SUSD4 inhibits C1QB:C1QA:C1QC complex
52. MBP:FCN3:COLEC10:COLEC12:MBL1P:MBL2:FCN1:FCN2:COLEC11 complex stimulates MASP1 (PMID 32116493)
53. MASP1 stimulates MASP2 (PMID 32116493)
54. DIABLO [mitochondria] leads to (HTRA2, DIABLO)
55. CFH inhibits C3b
56. CFH inhibits CFB:C3b:CFP complex (PMID 31439935)
57. C1QA [nucleus] -> C1QA [nucleus] (transcription/translation) (stimulated by TGFB3:TGFB2:TGFB1 complex; PMID 33670154, 22715882, 29606485)
58. C1QA [nucleus] binds C1QB:C1QA:C1QC complex
59. C1QB:C1QA:C1QC complex leads to C1QB:C1QA:C1QC complex
60. APAF1 binds APAF1:CYCS complex (PMID 6321612)
61. BID is converted to BID (catalysed by (CASP8, CASP10); PMID 6321612)
62. BID stimulates (BAK1, BAX) (PMID 6321612)
63. C1QB [nucleus] -> C1QB [nucleus] (transcription/translation) (stimulated by TGFB3:TGFB2:TGFB1 complex; PMID 33670154, 22715882, 29606485)
64. C1QB [nucleus] binds C1QB:C1QA:C1QC complex
65. C2:2xC4A complex is converted to (C4b, C2b) + (C4a, C2a) (catalysed by C1S, MASP2; PMID 32116493, 33670154)
66. (C4b, C2b) binds C3b:C2b:C4b complex (PMID 32116493)
67. CFB leads to CFB (PMID 33670154)
68. CFB is converted to CFB (catalysed by CFD; PMID 32116493)
69. CFB binds CFB:C3b:CFP complex (PMID 32116493)
70. C1QC [nucleus] -> C1QC [nucleus] (transcription/translation) (stimulated by TGFB3:TGFB2:TGFB1 complex; PMID 33670154, 22715882, 29606485)
71. C1QC [nucleus] binds C1QB:C1QA:C1QC complex
72. CFP binds CFB:C3b:CFP complex
73. (C4a, C2a) stimulates ([Inflammation], [Chemotaxis])
74. CD55:CD46 (LOC518224):CR1:CFH:CFI complex inhibits (C4b, C2b)
75. CD55:CD46 (LOC518224):CR1:CFH:CFI complex inhibits C3b:C2b:C4b complex
76. CASP3 -- CASP3
77. CASP3 stimulates PLSCR2:PLSCR4:PLSCR3 complex
78. CASP3 inhibits ATP8B2:ATP11C (LOC112441535):ATP11A:ATP10A:ATP8B3:ATP8B1 complex (PMID 31175934)
79. C4BPB:C4BPA (LOC510860):CD55:CD46 (LOC518224):CR1:CFI complex inhibits CFB:C3b:CFP complex
80. C4BPB:C4BPA (LOC510860):CD55:CD46 (LOC518224):CR1:CFI complex inhibits CFB:2xC3b:CFP complex
81. C3a stimulates C3AR1
82. C3AR1 stimulates ([Vasoconstriction], [Inflammation], [Chemotaxis])
83. CX3CL1 leads to CX3CL1
84. CX3CL1 stimulates CX3CR1 (PMID 31175934)
85. CX3CR1 stimulates [Phagocytosis]
86. C5 leads to C5a
87. C5 is converted to C5b (catalysed by C3b:C2b:C4b complex, CFB:2xC3b:CFP complex; PMID 32116493, 33670154)
88. C5a stimulates C5AR2:C5AR1 complex (this step stimulates C5AR2:C5AR1 complex)
89. C5AR2:C5AR1 complex stimulates ([Vasoconstriction], [Inflammation], [Chemotaxis])
90. C5b binds C6:C8A:C7:C8G:C8B:C5b complex (inhibited by VTN; PMID 32116493, 18560619, 31439935)
91. C6:C8A:C7:C8G:C8B:C5b complex binds C9:C7:C8G:C8A:C6:C8B:C5b complex (inhibited by (CLU, CD59); PMID 30886620, 28345259)
92. C9:C7:C8G:C8A:C6:C8B:C5b complex stimulates [Cell lysis]
93. Phosphatidylserine:Phosphoethanolamine complex + ATP is converted to Phosphatidylserine:Phosphoethanolamine complex + (Pi, ADP) (catalysed by ATP8B2:ATP11C (LOC112441535):ATP11A:ATP10A:ATP8B3:ATP8B1 complex)
94. C7:C8G:C8A:C6:C8B complex binds C6:C8A:C7:C8G:C8B:C5b complex
95. GAS6:PROS1 complex binds Phosphatidylserine
96. GAS6:PROS1 complex stimulates MERTK:AXL:TYRO3 complex
97. Phosphatidylserine <=> Phosphatidylserine (requires Ca²⁺; catalysed by PLSCR2:PLSCR4:PLSCR3 complex)
98. MERTK:AXL:TYRO3 complex stimulates [Phagocytosis]
99. MFGE8 binds Phosphatidylserine
100. MFGE8 stimulates ITGB3:ITGAV complex
101. ITGB3:ITGAV complex stimulates [Phagocytosis]
102. C5AR2:C5AR1 complex stimulates PRKCZ
103. PRKCZ stimulates PRKCI:PARD6B:PARD6A:PARD6G:PARD3 complex; PRKCI:PARD6B:PARD6A:PARD6G:PARD3 complex stimulates PRKCZ
104. PRKCI:PARD6B:PARD6A:PARD6G:PARD3 complex stimulates CRB2:CRB1:PATJ:PALS1 complex; CRB2:CRB1:PATJ:PALS1 complex stimulates PRKCI:PARD6B:PARD6A:PARD6G:PARD3 complex (PMID 16525119)
105. PRKCI:PARD6B:PARD6A:PARD6G:PARD3 complex stimulates [Cell polarity] (PMID 29606485)
106. PRKCI:PARD6B:PARD6A:PARD6G:PARD3 complex inhibits SCRIB:LLGL2:DLGAP5 complex (PMID 16525119)
107. PRKCI:PARD6B:PARD6A:PARD6G:PARD3 complex inhibits MARK3:MARK2:MARK1 complex; MARK3:MARK2:MARK1 complex inhibits PRKCI:PARD6B:PARD6A:PARD6G:PARD3 complex (PMID 16525119)
108. SCRIB:LLGL2:DLGAP5 complex inhibits PRKCI:PARD6B:PARD6A:PARD6G:PARD3 complex (PMID 16525119)
109. C9 binds C9:C7:C8G:C8A:C6:C8B:C5b complex
110. CSMD1 inhibits C9:C7:C8G:C8A:C6:C8B:C5b complex (PMID 33670154, 31439935, 28345259)

Members (100): HTRA2, BAK1, PRKCI, MARK3, XIAP, PARD6B, PRKCZ, C5AR2, GAS6, SCRIB, MERTK, FASLG, CRB2, MFGE8, CX3CR1, LLGL2, ITGB3, MARK2, CRB1, PARD6A, DIABLO, PROS1, PATJ, DLGAP5, DEDD, FAS, MARK1, CASP7, AXL, ITGAV, CYCS, PARD6G, CASP9, TYRO3, BAX, PALS1, PARD3, BID, IFNG, CASP8, CAP1, APAF1, CX3CL1, C6, ATP8B2, CD55, TGFB3, MBP, CR2, ITGB2, FCN3, LOC518224, C1R, C4BPB, CFP, COLEC10, LOC510860, COLEC12, C5, C8A, C3, PLSCR2, C7, VTN, CFD, TGFB2, PLSCR4, SERPING1, TGFB1, C8G, LOC112441535, CFB, C5AR1, CFH, MBL2, FCN1, C2, MASP2, ITGAM, CSMD1, C4A, C1QB, ATP11A, COLEC11, C1QA, C3AR1, ATP10A, C8B, ATP8B3, C1QC, C1S, SUSD4, CASP3, CFI, CLU, C9, ATP8B1, PLSCR3, MASP1, CD59

Compounds: Ca²⁺ (CHEBI:29108), H₂O (CHEBI:15377), Pi (CHEBI:24838), Mg²⁺ (CHEBI:18420), ATP (CHEBI:30616), ADP (ChEBI 456216), Phosphatidylserine (CHEBI:18303), Phosphoethanolamine (CHEBI:17553)

Pathway name: Complement system in neuronal development and plasticity
Organism: Bos taurus. WikiPathways WP5090.
This pathway was inferred from Homo sapiens pathway WP5090.gpml (WP5090_r140406) with a 81.0% conversion rate.
Classified as: astrocyte; signaling pathway pertinent to the brain and nervous system; complement system pathway; neuron; neurodevelopmental disorder pathway; neural progenitor cell; microglial cell

The complement system can be activated through the classical, alternative or leptin pathway. Antigen-antibody complexes are recognised by C1q, which causes the sequential cleavages of C1r and C1s (classical pathway). Collectins and ficolins bind to MBL-associated serine proteases (lectin pathway). Activation of the alternative pathway involves spontaneous hydrolysis of C3 and subsequent cleavages by factors B, D and I. All cascades converge into a common pathway producing opsonins (C3b) that target cells for phagocytosis. Upon increasing activation, subcomponents C5b-C9 form the membrane attack complex (MAC), which induces cellular lysis. Smaller anaphylatoxins (C3a, C4a and C5a) mediate chemotaxis of immune cells and vasoactivation. Furthermore, complement regulator proteins such as SERPING1, Factor H, CSMD1 and CD59 negatively regulate the cascade. 

Additionally, C3d/CR2 signaling inhibits adult NPC proliferation (green). Anaphylatoxins and lectin components enhance migration (green). C5a-C5aR1 signaling contributes to NPC polarity and proliferation (blue). Apoptotic signaling, TGFβ, C1q, C3b and CR3 mediate selective synaptic pruning of weak synapses.

Linked pathways: Antigen processing and presentation; Proliferation; Cell migration; Cell lysis; B cell activation; Vasoconstriction; Cell polarity; Inflammation; Opsonisation; Chemotaxis; Phagocytosis
Diagram labels: Synaptic pruning; Microbe Pathogen; Astrocytes; Neuron; Tickover; Mitochondria; Nucleus; Hippocampal neurogenesis and migration; NPC; Cytosol; Cell membrane; External granular Layer; Internal granule Layer; Extracellular matrix; Apical; Legend; mim-binding; GeneProduct; Data node of a gene or its product; Symmetric division; mim-conversion; Metabolite; Data node of a metabolite; Basolateral; mim-stimulation; Data node of a proteolytic fragment; Microglia; MAC; Pathway; Data node of a pathway; mim-catalysis; mim-inhibition; Translocation; Necessary stimulation; mim-cleavage; Neuronal Progenitor Cell; Embryonic NPC proliferation
Notes on components:
- CD46 (LOC518224): Membrane Cofactor Protein
- BID: Truncated BID
Literature for components:
- MFGE8: PMID 22403545
- CR1: PMID 30886620
- CFH: PMID 18560619
- C3AR1: PMID 30886620
- SUSD4: PMID 28345259
- CFI: PMID 32116493, 30886620
- CD59: PMID 31439935
- Phosphatidylserine: PMID 31175934
- CR2: PMID 29606485
References:
- Janssen BJ et al. (2006) Structure of C3b reveals conformational changes that underlie complement activity Nature. PMID 17051160
- Woo JJ et al. (2020) The complement system in schizophrenia: where are we now and what's next? Mol Psychiatry.. PMID 31439935
- Papanastasiou M et al. (2017) Structural Implications for the Formation and Function of the Complement Effector Protein iC3b J Immunol.. PMID 28258193
- Blom AM (2017) The role of complement inhibitors beyond controlling inflammation J Intern Med.. PMID 28345259
- M D’Amelio et al. (2010) Neuronal caspase-3 signaling: not only cell death Cell Death Differ.. PMID 6321612
- Coulthard LG et al. (2018) Complement: The Emerging Architect of the Developing Brain Trends Neurosci.. PMID 29606485
- P4-ATPases: lipid flippases in cell membranes . PMID 24077738
- Carpanini SM et al. (2019) Therapeutic Inhibition of the Complement System in Diseases of the Central Nervous System Front Immunol.. PMID 30886620
- Nonaka S et al. (2019) Microglial clearance of focal apoptotic synapses Neuroscience Letters. PMID 31175934
- Magdalon J et al. (2020) Complement System in Brain Architecture and Neurodevelopmental Disorders Front Neurosci.. PMID 32116493
- JJ Neher et al. (2012) Primary phagocytosis of neurons by inflamed microglia: potential roles in neurodegeneration Frontiers in Pharmacology. PMID 22403545
- Fatoba O et al. (2021) Complement cascade functions during brain development and neurodegeneration FEBS J.. PMID 33599083
- Suzuki A et al. (2006) The PAR-aPKC system: lessons in polarity J Cell Sci.. PMID 16525119
- Mayilyan KR et al. (2008) The complement system in schizophrenia Drug News Perspect.. PMID 18560619
- Barel M et al. (1995) Binding sites of the Epstein-Barr virus and C3d receptor (CR2, CD21) for its three intracellular ligands, the p53 anti-oncoprotein, the p68 calcium binding protein and the nuclear p120 ribonucleoprotein Mol Immunol.. PMID 7753047
- Stephan AH et al. (2012) The complement system: an unexpected role in synaptic pruning during development and disease Annu Rev Neurosci.. PMID 22715882
- Hogenaar JTT et al. (2021) Schizophrenia: Complement Cleaning or Killing Genes (Basel).. PMID 33670154